Nucleotide metabolism in Haemonchus contortus
Subsystem of Af_c (haecon-GEM), a genome-scale metabolic model of Haemonchus contortus. It holds 11 reactions and 49 genes.

1. MAR03967, EC 2.7.4.14
   CDP + GDP <=> CMP + GTP  (cytosol)
   Genes: V3C99_013510
   MetaNetX MNXR97056

2. ATP:CMP phosphotransferase (MAR04024), EC 2.7.4.14, 2.7.4.25
   ADP + CDP <=> ATP + CMP  (cytosol)
   Genes: V3C99_013510
   Rhea 11603, 11600; KEGG R00512; MetaNetX MNXR97047

3. 5,6-dihydrouracil:NAD+ oxidoreductase (MAR04344), EC 1.3.1.1
   5,6-Dihydrouracil + NAD+ <=> H+ + NADH + uracil  (cytosol)
   Rhea 20192, 20189; KEGG R00977; MetaNetX MNXR97816

4. Deoxynucleoside triphosphate:DNA deoxynucleotidyltransferase (MAR07160), EC 2.7.7.7
   0.3 dATP + 0.2 dCTP + 0.2 dGTP + 0.3 dTTP => DNA + PPi  (nucleus)
   Genes: (V3C99_008793 and V3C99_017062) or (V3C99_001531 and V3C99_006184) or (V3C99_001531 and V3C99_006184 and V3C99_006198 and V3C99_007528 and V3C99_008793 and V3C99_011035 and V3C99_017062) or V3C99_000999 or V3C99_001204 or V3C99_001205 or V3C99_001552 or V3C99_002906 or V3C99_006506 or V3C99_010862 or V3C99_011035
   Rhea 22508; KEGG R00379

5. nucleoside-triphosphate:RNA nucleotidyltransferase (DNA-directed) (MAR07161), EC 2.7.7.6, 2.7.7.19, 2.7.7.52
   0.18 ATP + 0.3 CTP + 0.34 GTP + 0.18 UTP => PPi + RNA  (nucleus)
   Genes: (V3C99_005879 or V3C99_016419) and (V3C99_003816 or V3C99_003825) and (V3C99_000596 or V3C99_018691) and V3C99_000124 and V3C99_000162 and V3C99_001315 and V3C99_001358 and V3C99_001401 and V3C99_001940 and V3C99_002713 and V3C99_002835 and V3C99_003178 and V3C99_003472 and V3C99_004108 and V3C99_004180 and V3C99_004806 and V3C99_005246 and V3C99_005564 and V3C99_006047 and V3C99_006059 and V3C99_009504 and V3C99_010686 and V3C99_012261 and V3C99_012739 and V3C99_012808 and V3C99_013872 and V3C99_013928 and V3C99_014325
   Rhea 21248; KEGG R00444

6. uridine 5'-monophosphate phosphohydrolase (MAR07717)
   H2O + UMP => Pi + uridine  (mitochondria)
   Genes: V3C99_005535 or V3C99_017395
   Rhea 29360, 29359; KEGG R00963; MetaNetX MNXR102032

7. MAR07865, EC 2.7.4.14
   2 UDP <=> UMP + UTP  (cytosol)
   Genes: V3C99_013510
   MetaNetX MNXR105120

8. MAR08456, EC 2.7.4.14
   dCMP + UTP => dCDP + UDP  (cytosol)
   Genes: V3C99_013510
   MetaNetX MNXR97052

9. MAR07871, EC 2.7.4.14
   dCDP + UDP => dCTP + UMP  (cytosol)
   Genes: V3C99_013510
   MetaNetX MNXR105123

10. MAR08463, EC 2.7.4.14
   CDP + dCDP => CTP + dCMP  (cytosol)
   Genes: V3C99_013510
   MetaNetX MNXR97056

11. dCMP aminohydrolase (MAR04507), EC 3.5.4.12
   dCMP + H2O => dUMP + NH3  (cytosol)
   Genes: V3C99_004405
   Rhea 22925, 22924; KEGG R01663; MetaNetX MNXR97185

Genes: V3C99_013510, V3C99_004405, V3C99_008793, V3C99_017062, V3C99_001531, V3C99_006184, V3C99_006198, V3C99_007528, V3C99_011035, V3C99_000999, V3C99_001204, V3C99_001205, V3C99_001552, V3C99_002906, V3C99_006506, V3C99_010862, V3C99_005879, V3C99_016419, V3C99_003816, V3C99_003825, V3C99_000596, V3C99_018691, V3C99_000124, V3C99_000162, V3C99_001315, V3C99_001358, V3C99_001401, V3C99_001940, V3C99_002713, V3C99_002835, V3C99_003178, V3C99_003472, V3C99_004108, V3C99_004180, V3C99_004806, V3C99_005246, V3C99_005564, V3C99_006047, V3C99_006059, V3C99_009504, V3C99_010686, V3C99_012261, V3C99_012739, V3C99_012808, V3C99_013872, V3C99_013928, V3C99_014325, V3C99_005535, V3C99_017395